EMBL GEMs Thermonema rossianum DSM 10300: Exchange and demand reactions
Organism: Thermonema rossianum DSM 10300
123 reactions.

Boundary reactions, extracellular space, both ways: H2O; H+; L-Leucine; 3-Oxoadipate; 4-Hydroxybenzaldehyde; 4-Hydroxy-benzyl alcohol; Chloride; 4-Aminobutanoate; Acetaldehyde; Acetate; Choline; 4-Amino-4-deoxy-L-arabinose modified core oligosaccharide lipid A; Phosphate; Adenosine; Ammonium; L-Malate; D-Alanyl-D-alanine; L-Asparagine; D-Alanine; L-Glutamine; L-Arginine; Allantoin; Cys-Gly; Fe3+; Ornithine; L-Aspartate; L-Phenylalanine; Arsenite; Arsenate; Potassium; L-Proline; Methanol; Butyrate (n-C4:0); Benzoate; Calcium; Citrate; Magnesium; Mn2+; Co2+; Zinc; Succinate; Formate; CO2; Cu2+; O2; L-Glutamate; Cytidine; Deoxyadenosine; Decanoate (n-C10:0); Deoxycytidine; Dodecanoate (n-C12:0); Dihydroxyacetone; Deoxyuridine; Phosphoethanolamine KDO(2)-lipid (A); Hexadecanoate (n-C16:0); Hexadecenoate (n-C16:1); Octadecanoate (n-C18:0); Octadecenoate (n-C18:1); Tetradecanoate (n-C14:0); Ethanol; H2; Fe2+; Enterochelin; Fe-enterobactin; Folate; Sn-Glycero-3-phosphoethanolamine; Glycerophosphoglycerol; Galactitol; Reduced glutathione; D-Glucuronate; D-Glyceraldehyde; Glycine betaine; Glycerol; 4-Amino-4-deoxy-L-arabinose modified core oligosaccharide lipid A (G. metallireducens, variant 1); 4-Amino-4-deoxy-L-arabinose modified core oligosaccharide lipid A (G. metallireducens, variant 2); Guanine; Hydrogen sulfide; L-Histidine; 4-Hydroxyphenylacetate; Hexanoate (n-C6:0); Isobutyrate; KDO(2)-lipid IV(A); L-Lactate; D-Mannose 6-phosphate; Two linked disacharide pentapeptide murein units (uncrosslinked, middle of chain); Two disacharide linked murein units, pentapeptide crosslinked tetrapeptide (A2pm->D-ala) (middle of chain); Two disacharide linked murein units, pentapeptide corsslinked tripeptide (A2pm->A2pm) (middle of chain); Three linked disacharide pentapeptide murein units (uncrosslinked, middle of chain); Three disacharide linked murein units (pentapeptide crosslinked tetrapeptide (A2pm->D-ala) tetrapeptide corsslinked tetrapeptide (A2pm->D-ala)) (middle of chain); Undecaprenyl-diphospho-N-acetylmuramoyl-(N-acetylglucosamine)-L-ala-D-glu-meso-2,6-diaminopimeloyl-D-ala-D-ala; Undecaprenyl diphosphate; Nicotinate; NMN; Nitrite; UMP; N Ribosylnicotinamide C11H15N2O5; Nitrate; Uridine; (O16 antigen)x4 core oligosaccharide lipid A; Octanoate (n-C8:0); Propionate (n-C3:0); Putrescine; Pyridoxine; Pyruvate; Sulfate; L-Valine; Urea; Salmochelin-S4-Fe-III; Salmochelin-S4; Sulfite; Sulfur; D-tartrate; Thymidine; Thymine; Toluene; Thiosulfate; Tetradecenoate (n-C14:1); Undecaprenyl phosphate; Xanthine.
Boundary reactions, cytosol, leaves the system: P-Cresol; 5'-deoxyribose; Heme O; Lipoate (protein bound).